Isoleucine, leucine, valine biosynthesis in Cyclonatronum proteinivorum Omega

Genome GCF_003353065.1 (Other_Bacteria); 4 of 11 orthologous groups present.

- IlvA, Threonine deaminase (COG1171; EC 4.3.1.19): CYPRO_RS02040 (WP_114983037.1, 321 aa)
  L-threonine = 2-oxobutanoate + NH4(+)
- LeuA, Isopropylmalate synthase (COG0119; EC 2.3.3.13): CYPRO_RS12005 (WP_114984841.1, 513 aa), CYPRO_RS12100 (WP_114984858.1, 513 aa)
  3-methyl-2-oxobutanoate + acetyl-CoA + H2O = (2S)-2-isopropylmalate + CoA + H(+)
- IlvE, Branched-chain amino acid aminotransferase (COG0115; EC 2.6.1.42): CYPRO_RS07770 (WP_114984075.1, 293 aa), CYPRO_RS11340 (WP_114984717.1, 363 aa)
  L-leucine + 2-oxoglutarate = 4-methyl-2-oxopentanoate + L-glutamate
- AspB, Alanine aminotransferase (COG0436; EC 2.6.1.2): CYPRO_RS01530 (WP_114982885.1, 399 aa), CYPRO_RS04865 (WP_270049200.1, 330 aa), CYPRO_RS09255 (WP_114984347.1, 427 aa), CYPRO_RS11755 (WP_114984795.1, 441 aa), CYPRO_RS16710 (WP_240644837.1, 60 aa)
  L-alanine + 2-oxoglutarate = pyruvate + L-glutamate
Not found in this genome: IlvB (COG0028), IlvH (COG0440), IlvC (COG0059), IlvD (COG0129), LeuC (COG0065), LeuD (COG0066), TyrB (COG1448)
